Bacterial secretion system - Mycoavidus cysteinexigens
KEGG pathway mcys03070
Organism: Mycoavidus cysteinexigens (Prokaryotes > Bacteria > Betaproteobacteria > Mycoavidus)
The steps and any description are KEGG's general ones. This genome's genes are matched to them by orthology.
Class: Environmental Information Processing > Membrane transport

Gram-negative bacteria secrete a wide range of proteins whose functions include biogenesis of organelles, such as pilli and flagella, nutrient acquisition, virulence, and efflux of drugs and other toxins. Six distinct secretion systems have been shown to mediate protein export through the inner and outer membranes of Gram-negative bacteria. These pathways are highly conserved throughout the Gram-negative bacterial species. In Gram-positive bacteria, secreted proteins are commonly translocated across the single membrane by the Sec pathway or the two-arginine (Tat) pathway.

## Genes
- MCB1EB_0587: type III secretion apparatus needle protein [K03221]
- MCB1EB_0775: Type III secretion outer membrane pore, YscC/HrcC family [K03219]
- MCB1EB_0181: Type III secretion system EscC protein [K03219]
- MCB1EB_0610: type III secretion system EscC protein [K03219]
- MCB1EB_1746: Type III secretion apparatus lipoprotein, YscJ/HrcJ family [K03222]
- MCB1EB_0584: Type III secretion system apparatus lipoprotein [K03222]
- MCB1EB_0185: Type III secretion system lipoprotein [K03222]
- MCB1EB_0599: Type III secretion apparatus protein, YscR/HrcR family [K03226]
- MCB1EB_0193: type III secretion system protein [K03226]
- MCB1EB_0763: Type III secretion apparatus protein, YscR/HrcR family [K03226]
- MCB1EB_0598: type III secretion system apparatus protein [K03227]
- MCB1EB_0194: Secretion system apparatus protein ssaS [K03227]
- MCB1EB_0762: Type III secretion protein, HrpO family [K03227]
- MCB1EB_1741: Type III secretion protein SpaR/YscT/HrcT [K03228]
- MCB1EB_0597: type III secretion system EscT protein [K03228]
- MCB1EB_0195: Type III escT secretion system protein [K03228]
- MCB1EB_0596: secretion system apparatus protein SsaU [K03229]
- MCB1EB_0196: Putative Type III secretion system apparatus protein SsaU [K03229]
- MCB1EB_0767: Type III secretion inner membrane protein SctU [K03229]
- MCB1EB_0605: secretion system apparatus protein SsaV [K03230]
- MCB1EB_0188: type III secretion system component [K03230]
- MCB1EB_0766: HrcV family type III secretion protein [K03230]
- MCB1EB_1743: Type III secretion apparatus H+-transporting two-sector ATPase [K03224; EC 7.4.2.8]
- MCB1EB_0604: type III secretion system ATPase [K03224; EC 7.4.2.8]
- MCB1EB_0189: Type III secretion system ATPase [K03224; EC 7.4.2.8]
- MCB1EB_0601: Type III secretion apparatus protein, YscQ/HrcQ family [K03225]
- MCB1EB_0192: Type III secretion system apparatus protein PscQ [K03225]
- MCB1EB_0764: Type III secretion system apparatus protein YscQ/HrcQ [K03225]
- MCB1EB_0055: General secretion pathway protein D [K02453]
- MCB1EB_0058: General secretion pathway protein C [K02452]
- MCB1EB_0057: general secretion pathway protein F [K02455]
- MCB1EB_0059: general secretion pathway protein G [K02456]
- MCB1EB_0060: General secretion pathway protein H [K02457]
- MCB1EB_0061: general secretion pathway protein I [K02458]
- MCB1EB_0062: Putative general secretory pathway protein J [K02459]
- MCB1EB_0063: Type II secretion system protein K [K02460]
- MCB1EB_0064: Putative general secretory pathway protein L [K02461]
- MCB1EB_0065: General secretion pathway M protein [K02462]
- MCB1EB_0056: general secretion pathway protein E [K02454; EC 7.4.2.8]
- MCB1EB_2017: protein-export membrane protein SecD [K03072]
- MCB1EB_2018: preprotein translocase subunit SecF [K03074]
- MCB1EB_0220: preprotein translocase subunit SecE [K03073]
- MCB1EB_1693: preprotein translocase subunit SecG [K03075]
- MCB1EB_0254: preprotein translocase subunit SecY [K03076]
- MCB1EB_2016: preprotein translocase subunit YajC [K03210]
- MCB1EB_2317: 60 kDa inner membrane protein YIDC [K03217]
- MCB1EB_0532: Putative uncharacterized protein [K03070; EC 7.4.2.8]
- MCB1EB_0206: Preprotein translocase subunit SecA [K03070; EC 7.4.2.8]
- MCB1EB_2114: cell division protein [K03110]
- MCB1EB_2137: preprotein translocase subunit SecB [K03071]
- MCB1EB_1911: GTP-binding signal recognition particle srp54, g-domain protein [K03106; EC 3.6.5.4]
- MCB1EB_0300: twin arginine translocase protein A [K03116]
- MCB1EB_0301: Sec-independent protein translocase protein TatB [K03117]
- MCB1EB_0302: sec-independent protein translocase protein TatC [K03118]
- MCB1EB_2083: Conjugal transfer protein [K03200]
- MCB1EB_2086: P-type conjugative transfer protein VirB9 [K03204]
- MCB1EB_2084: TrwI protein [K03201]
- MCB1EB_2085: TrwG protein [K03203]
- MCB1EB_2087: trwE protein [K03195]
- MCB1EB_2082: conjugal transfer protein [K03199; EC 7.4.2.8]
- MCB1EB_2088: conjugal transfer protein [K03196; EC 7.4.2.8]
- MCB1EB_1888: Type VI secretion system Vgr family protein [K11904]
- MCB1EB_1894: Uncharacterized protein [K11903]
- MCB1EB_1884: IcmF-related protein [K11891]
- MCB1EB_1885: outer membrane protein containing ImpK/VasF, OmpA/MotB domain [K11892]
- MCB1EB_1890: Type VI secretion ATPase, ClpV1 family [K11907]
